Cellular respiration > oxidative phosphorylation > ATP synthase complex > membrane MF0 subcomplex > subunit d
Glycine max, MapMan bin assignment (MapMan store resource 533)

Identifier: 2.4.6.1.4
Parent bin: Cellular respiration > oxidative phosphorylation > ATP synthase complex > membrane MF0 subcomplex

Genes assigned to this bin (2):
- LOC100306184 (uncharacterized LOC100306184)
- LOC100500032 (uncharacterized LOC100500032)
